Type III secretion system in Algicella marina 9Alg 56

Genome GCF_009931615.1 (Alphaproteobacteria); 4 of 37 orthologous groups present.

- MltE, Lytic murein transglycosylase or regulatory protein (may contain LysM/invasin domain), includes type III secretion system proteins IagB/IpgF/YsaH (COG0741): GO499_RS00005 (WP_161860248.1, 283 aa), GO499_RS04150 (WP_284154890.1, 234 aa), GO499_RS12245 (WP_161862448.1, 148 aa), GO499_RS12855 (WP_161862555.1, 322 aa), GO499_RS13065 (WP_161862593.1, 645 aa)
- SctN, Flagellar biosynthesis/Type III secretion system ATPase FliI/YscN/InvC/EscN, SctN family (COG1157): GO499_RS15290 (WP_161862990.1, 437 aa)
- SctQ, Flagellar biosynthesis/Type III secretion system protein FliN/YscQ/SpaO/HrcQ, SctQ family (COG1886): GO499_RS17250 (WP_284155002.1, 78 aa)
- YopT, Type III secretion system effector YopT, cysteine protease C58 family (COG6029): GO499_RS02665 (WP_161860738.1, 185 aa), GO499_RS17005 (WP_161863299.1, 186 aa), GO499_RS18425 (WP_161863562.1, 216 aa)
Not found in this genome: FlgN (COG3418), LcrH (COG6021), LcrQ (COG6030), SctA (COG6009), SctB (COG6010), SctD (COG6011), SctE (COG5613), SctF (COG6012), SctG (COG3126), SctI (COG6013), SctJ (COG4669), SctK (COG6014), SctL (COG1317), SctO (COG6015), SctP (COG6016), SctR (COG4790), SctS (COG4794), SctT (COG4791), SctU (COG4792), SctV (COG4789), SctW (COG6017), SycN (COG6023), TyeA (COG6024), YlqH (COG2257), YopE (COG6025), YopH (COG5599), YopM (COG4886), YopP (COG6026), YopR (COG6028), YscB (COG6020), YscE (COG6019), YscG (COG6018), YscX (COG6022)
